Nitrotoluene degradation in unclassified Anaeroplasmataceae (metagenomic species pangenome msp_1367)
Subsystem of Gut microbiome atlas model msp_1367, a genome-scale metabolic model of unclassified Anaeroplasmataceae (metagenomic species pangenome msp_1367). It holds 3 reactions.
The model file names no subsystems; reactions are grouped by the subsystem or pathway that their identifiers have in BiGG, VMH, KEGG or MetaCyc, so a group may be only a fragment of its pathway.

- 2 NADPH + 2 H+ + Trinitrotoluene => H2O + 2 NADP + 4-Hydroxylamino-2,6-dinitrotoluene in the cytosol. rxn07804 (EC 1.-.-.-), no gene assigned.
- 2 NADH + 2 H+ + Trinitrotoluene => H2O + 2 NAD + 4-Hydroxylamino-2,6-dinitrotoluene in the cytosol. rxn07807 (EC 1.-.-.-), no gene assigned.
- 2 NADH + 2 H+ + Trinitrotoluene <=> H2O + 2 NAD + 2-Hydroxylamino-4,6-dinitrotoluene in the cytosol. rxn07832 (EC 1.-.-.-), no gene assigned.